N-acetylmuramate degradation in Zophobihabitans entericus

Class: Amino-sugar metabolism. Proteins placed by automatic annotation (unreviewed entries).

Member: N-acetylmuramic acid 6-phosphate etherase (EC 4.2.1.126). Genes: murQ (IPMB12_00035, A0A6G9I9F6)
  N-acetyl-D-muramate 6-phosphate + H2O = N-acetyl-D-glucosamine 6-phosphate + (R)-lactate [RHEA:26410]
